Organism: Malus domestica
Source: MapMan bin assignment (PLAZA 5.0)

Genes assigned to this bin (2):
- MD08G1165000
- MD15G1357300

MapMan bin: RNA biosynthesis > RNA polymerase III-dependent transcription > TFIIIe transcription factor complex > component RPC31
Identifier: 15.4.5.3
Parent bin: RNA biosynthesis > RNA polymerase III-dependent transcription > TFIIIe transcription factor complex
